Peinf101Scf00639g02004 targets (part 2 of 2)
Petunia inflata, PlantRegMap

Method: promoter scan with the factor's binding motif, no further support

Genes with the motif in their promoter, continued:
Peinf101Scf00883g13004 Peinf101Scf00887g01030 Peinf101Scf00887g01033 Peinf101Scf00887g05032 Peinf101Scf00888g04014 Peinf101Scf00888g04015 Peinf101Scf00889g00013 Peinf101Scf00889g00022 Peinf101Scf00889g01002 Peinf101Scf00889g03031 Peinf101Scf00889g03035 Peinf101Scf00889g07002 Peinf101Scf00889g07007 Peinf101Scf00889g09017 Peinf101Scf00889g10011 Peinf101Scf00889g10035 Peinf101Scf00889g15036 Peinf101Scf00889g16028 Peinf101Scf00889g17007 Peinf101Scf00889g18035 Peinf101Scf00889g20027 Peinf101Scf00889g22008 Peinf101Scf00896g03004 Peinf101Scf00901g02008 Peinf101Scf00901g04011
Peinf101Scf00905g02011 Peinf101Scf00909g00003 Peinf101Scf00909g03002 Peinf101Scf00914g04003 Peinf101Scf00914g04051 Peinf101Scf00914g05030 Peinf101Scf00914g06025 Peinf101Scf00914g06029 Peinf101Scf00925g16012 Peinf101Scf00925t06001 Peinf101Scf00928g10014 Peinf101Scf00930g02016 Peinf101Scf00930g05002 Peinf101Scf00930g07011 Peinf101Scf00930g11010 Peinf101Scf00930g12006 Peinf101Scf00930g14010 Peinf101Scf00931g03017 Peinf101Scf00931g05046 Peinf101Scf00932g02023 Peinf101Scf00936g05012 Peinf101Scf00946g03006 Peinf101Scf00957g01010 Peinf101Scf00957g02023 Peinf101Scf00957g02027
Peinf101Scf00959g00016 Peinf101Scf00959g02030 Peinf101Scf00959g03008 Peinf101Scf00959g06016 Peinf101Scf00959g08016 Peinf101Scf00961g06017 Peinf101Scf00961g06025 Peinf101Scf00961g09025 Peinf101Scf00962g03028 Peinf101Scf00962g04034 Peinf101Scf00962g05016 Peinf101Scf00962g05024 Peinf101Scf00962g08025 Peinf101Scf00962g11030 Peinf101Scf00962g12025 Peinf101Scf00962g12026 Peinf101Scf00962g13030 Peinf101Scf00962g16031 Peinf101Scf00962g24023 Peinf101Scf00962g24033 Peinf101Scf00963g00009 Peinf101Scf00965g00009 Peinf101Scf00967g08014 Peinf101Scf00968g03017 Peinf101Scf00968g04031
Peinf101Scf00969g03022 Peinf101Scf00969g04019 Peinf101Scf00969g05018 Peinf101Scf00969g06010 Peinf101Scf00969g06023 Peinf101Scf00973g02006 Peinf101Scf00974g09001 Peinf101Scf00974g19002 Peinf101Scf00974g22010 Peinf101Scf00978g00011 Peinf101Scf00978g00020 Peinf101Scf00982g00003 Peinf101Scf00982g06004 Peinf101Scf00982g06019 Peinf101Scf00982g08031 Peinf101Scf00984g05006 Peinf101Scf00985g05003 Peinf101Scf00985g08017 Peinf101Scf00985g08018 Peinf101Scf00992g04022 Peinf101Scf00992g04034 Peinf101Scf00992t00001 Peinf101Scf00994g05021 Peinf101Scf00994g05022 Peinf101Scf00995g01001
Peinf101Scf00995t05001 Peinf101Scf00999g03037 Peinf101Scf00999g03048 Peinf101Scf01005g01004 Peinf101Scf01007g02016 Peinf101Scf01007g02017 Peinf101Scf01009g02016 Peinf101Scf01015g00016 Peinf101Scf01016g05014 Peinf101Scf01020g02007 Peinf101Scf01021g09005 Peinf101Scf01022g08006 Peinf101Scf01025g00002 Peinf101Scf01032g01008 Peinf101Scf01033g00009 Peinf101Scf01033g00010 Peinf101Scf01033g05007 Peinf101Scf01033g05008 Peinf101Scf01035g01031 Peinf101Scf01035g02031 Peinf101Scf01035g03026 Peinf101Scf01035g06017 Peinf101Scf01035g06063 Peinf101Scf01040g00001 Peinf101Scf01043g04015
Peinf101Scf01043g05003 Peinf101Scf01043g07003 Peinf101Scf01043g07018 Peinf101Scf01044g01024 Peinf101Scf01044g03029 Peinf101Scf01044g05033 Peinf101Scf01046g00012 Peinf101Scf01046t04001 Peinf101Scf01048g01009 Peinf101Scf01048g03012 Peinf101Scf01054g01014 Peinf101Scf01055g04002 Peinf101Scf01057g02011 Peinf101Scf01061g04010 Peinf101Scf01063g02012 Peinf101Scf01063g08004 Peinf101Scf01063g08006 Peinf101Scf01068g01017 Peinf101Scf01068g01018 Peinf101Scf01077g00021 Peinf101Scf01077g05002 Peinf101Scf01077g08006 Peinf101Scf01077g08025 Peinf101Scf01077g17004 Peinf101Scf01077g17027
Peinf101Scf01078g02016 Peinf101Scf01093g12017 Peinf101Scf01097g00010 Peinf101Scf01097g08023 Peinf101Scf01098g00004 Peinf101Scf01099g00008 Peinf101Scf01099g01004 Peinf101Scf01099g06017 Peinf101Scf01103g01008 Peinf101Scf01103g03006 Peinf101Scf01106g00015 Peinf101Scf01109g02012 Peinf101Scf01109g07012 Peinf101Scf01110g04004 Peinf101Scf01117g04020 Peinf101Scf01117g11013 Peinf101Scf01120g01012 Peinf101Scf01123g06009 Peinf101Scf01134g05005 Peinf101Scf01142g01025 Peinf101Scf01142g01027 Peinf101Scf01142g01029 Peinf101Scf01142g02027 Peinf101Scf01142g03030 Peinf101Scf01142g08057
Peinf101Scf01142g10018 Peinf101Scf01142g10065 Peinf101Scf01154g03028 Peinf101Scf01154g03031 Peinf101Scf01154g04007 Peinf101Scf01154g04014 Peinf101Scf01155g01018 Peinf101Scf01163g03021 Peinf101Scf01164g00026 Peinf101Scf01164g07013 Peinf101Scf01166g01006 Peinf101Scf01166g04025 Peinf101Scf01166g06028 Peinf101Scf01168g02012 Peinf101Scf01168g02017 Peinf101Scf01168g03024 Peinf101Scf01169g01018 Peinf101Scf01171g00015 Peinf101Scf01171g02035 Peinf101Scf01171g02040 Peinf101Scf01172g00007 Peinf101Scf01172g02029 Peinf101Scf01172g02030 Peinf101Scf01174g04004 Peinf101Scf01174g08014
Peinf101Scf01175g03044 Peinf101Scf01175g05005 Peinf101Scf01175g08063 Peinf101Scf01177g05010 Peinf101Scf01178g02009 Peinf101Scf01178g04021 Peinf101Scf01178g05006 Peinf101Scf01178g05007 Peinf101Scf01178g06005 Peinf101Scf01179g00001 Peinf101Scf01179g01009 Peinf101Scf01180g02015 Peinf101Scf01182g01007 Peinf101Scf01186g02021 Peinf101Scf01186g02026 Peinf101Scf01186g03003 Peinf101Scf01186g03019 Peinf101Scf01186g04041 Peinf101Scf01186g07019 Peinf101Scf01187g10013 Peinf101Scf01189g04046 Peinf101Scf01190g02028 Peinf101Scf01192g03020 Peinf101Scf01192g08034 Peinf101Scf01198g00019
Peinf101Scf01199g04009 Peinf101Scf01199g06017 Peinf101Scf01199g09002 Peinf101Scf01199g14006 Peinf101Scf01200g09011 Peinf101Scf01200g09012 Peinf101Scf01200g09019 Peinf101Scf01200g09021 Peinf101Scf01200g10011 Peinf101Scf01203g11009 Peinf101Scf01203g11016 Peinf101Scf01203g11017 Peinf101Scf01204g00035 Peinf101Scf01206g00017 Peinf101Scf01208g02034 Peinf101Scf01208g03006 Peinf101Scf01208g03023 Peinf101Scf01208g07034 Peinf101Scf01211g00011 Peinf101Scf01214g04055 Peinf101Scf01218g13013 Peinf101Scf01218g14013 Peinf101Scf01221g00015 Peinf101Scf01226g00006 Peinf101Scf01226g01036
Peinf101Scf01234g02005 Peinf101Scf01234g02016 Peinf101Scf01234g03001 Peinf101Scf01234g04002 Peinf101Scf01234g07036 Peinf101Scf01234g08031 Peinf101Scf01234g09044 Peinf101Scf01234g10044 Peinf101Scf01234g10054 Peinf101Scf01241g11011 Peinf101Scf01252g00012 Peinf101Scf01254g07011 Peinf101Scf01254g10015 Peinf101Scf01254g10016 Peinf101Scf01262g01007 Peinf101Scf01262g08009 Peinf101Scf01267g01006 Peinf101Scf01267g04029 Peinf101Scf01269g00015 Peinf101Scf01271g03033 Peinf101Scf01271g04030 Peinf101Scf01271g06034 Peinf101Scf01271g07056 Peinf101Scf01271g08028 Peinf101Scf01271g08030
Peinf101Scf01271g10033 Peinf101Scf01272g04027 Peinf101Scf01272g04037 Peinf101Scf01275g01003 Peinf101Scf01275g01010 Peinf101Scf01278g01025 Peinf101Scf01278g08036 Peinf101Scf01278g09017 Peinf101Scf01278g09059 Peinf101Scf01278g09076 Peinf101Scf01279g02012 Peinf101Scf01279g02013 Peinf101Scf01282g02031 Peinf101Scf01285g07007 Peinf101Scf01289g06017 Peinf101Scf01292g02029 Peinf101Scf01292g07043 Peinf101Scf01294g03038 Peinf101Scf01294g06027 Peinf101Scf01294g07017 Peinf101Scf01295g00002 Peinf101Scf01295t00001 Peinf101Scf01303g00002 Peinf101Scf01304g01001 Peinf101Scf01306g01001
Peinf101Scf01307g09010 Peinf101Scf01307g10021 Peinf101Scf01307g10022 Peinf101Scf01309g00015 Peinf101Scf01309g00018 Peinf101Scf01317g02034 Peinf101Scf01317g05004 Peinf101Scf01317g11020 Peinf101Scf01326g02009 Peinf101Scf01327g00003 Peinf101Scf01329g11017 Peinf101Scf01329g12001 Peinf101Scf01329g12031 Peinf101Scf01331g02025 Peinf101Scf01336g01002 Peinf101Scf01336g01009 Peinf101Scf01347g00008 Peinf101Scf01347g02015 Peinf101Scf01347g02016 Peinf101Scf01348g01024 Peinf101Scf01349g10031 Peinf101Scf01353g02043 Peinf101Scf01356g00033 Peinf101Scf01357g01023 Peinf101Scf01365g02024
Peinf101Scf01368g05019 Peinf101Scf01368g06023 Peinf101Scf01368g06029 Peinf101Scf01371g00016 Peinf101Scf01375g00014 Peinf101Scf01380g00035 Peinf101Scf01380g02032 Peinf101Scf01380g03014 Peinf101Scf01380g03024 Peinf101Scf01380g05036 Peinf101Scf01380g06007 Peinf101Scf01385g00006 Peinf101Scf01389g03005 Peinf101Scf01392g00006 Peinf101Scf01393g00009 Peinf101Scf01406g00009 Peinf101Scf01416g01004 Peinf101Scf01427g01009 Peinf101Scf01427g01020 Peinf101Scf01427g01022 Peinf101Scf01427g06004 Peinf101Scf01427g06031 Peinf101Scf01427g07009 Peinf101Scf01429g00014 Peinf101Scf01436g00018
Peinf101Scf01436g01032 Peinf101Scf01436g01035 Peinf101Scf01436g09024 Peinf101Scf01436g10019 Peinf101Scf01436g12031 Peinf101Scf01436g12039 Peinf101Scf01436t02001 Peinf101Scf01438g01006 Peinf101Scf01440g00005 Peinf101Scf01440g00020 Peinf101Scf01447g01021 Peinf101Scf01450g00014 Peinf101Scf01452g00014 Peinf101Scf01452g01020 Peinf101Scf01452g13030 Peinf101Scf01452g13033 Peinf101Scf01452g13036 Peinf101Scf01452g14036 Peinf101Scf01453g00004 Peinf101Scf01456g02005 Peinf101Scf01456g02006 Peinf101Scf01458g00002 Peinf101Scf01462g00016 Peinf101Scf01464g00025 Peinf101Scf01466g00004
Peinf101Scf01468g00003 Peinf101Scf01468g01019 Peinf101Scf01468g04009 Peinf101Scf01468g05020 Peinf101Scf01468g06037 Peinf101Scf01468g09042 Peinf101Scf01469g02001 Peinf101Scf01475g00005 Peinf101Scf01481g00005 Peinf101Scf01482g01003 Peinf101Scf01482g02030 Peinf101Scf01482g03028 Peinf101Scf01482g08034 Peinf101Scf01482g09024 Peinf101Scf01482g11036 Peinf101Scf01482g14028 Peinf101Scf01482g14032 Peinf101Scf01482g15035 Peinf101Scf01502g02001 Peinf101Scf01502g02014 Peinf101Scf01502g04020 Peinf101Scf01503g01016 Peinf101Scf01510g02007 Peinf101Scf01510g02013 Peinf101Scf01521g02003
Peinf101Scf01529t01001 Peinf101Scf01533g00004 Peinf101Scf01533g01006 Peinf101Scf01533g01051 Peinf101Scf01533g04027 Peinf101Scf01533g05013 Peinf101Scf01533g05067 Peinf101Scf01533g05068 Peinf101Scf01533g05080 Peinf101Scf01533g05084 Peinf101Scf01533g05089 Peinf101Scf01535g02005 Peinf101Scf01543g00033 Peinf101Scf01546g00001 Peinf101Scf01550g01007 Peinf101Scf01556g00020 Peinf101Scf01556g02006 Peinf101Scf01556g03037 Peinf101Scf01556g04025 Peinf101Scf01556g08050 Peinf101Scf01556g09027 Peinf101Scf01556g09031 Peinf101Scf01556g09040 Peinf101Scf01556g09043 Peinf101Scf01556g10032
Peinf101Scf01556t09001 Peinf101Scf01565g02006 Peinf101Scf01574g01001 Peinf101Scf01574g05007 Peinf101Scf01577g04002 Peinf101Scf01579g00007 Peinf101Scf01579g02004 Peinf101Scf01579g04026 Peinf101Scf01580g06042 Peinf101Scf01590g04003 Peinf101Scf01595g08006 Peinf101Scf01595g10005 Peinf101Scf01596g00021 Peinf101Scf01602g04023 Peinf101Scf01605g01023 Peinf101Scf01605g06012 Peinf101Scf01605g07010 Peinf101Scf01605g08007 Peinf101Scf01611g02010 Peinf101Scf01611g04001 Peinf101Scf01611g06012 Peinf101Scf01614g01043 Peinf101Scf01622g00025 Peinf101Scf01632g04025 Peinf101Scf01632g06042
Peinf101Scf01633g00022 Peinf101Scf01633g01027 Peinf101Scf01633g02005 Peinf101Scf01633g04003 Peinf101Scf01633g04036 Peinf101Scf01633g05021 Peinf101Scf01633g06008 Peinf101Scf01633g06030 Peinf101Scf01633g06039 Peinf101Scf01633g08028 Peinf101Scf01633g10044 Peinf101Scf01633g11008 Peinf101Scf01633g11068 Peinf101Scf01642g01024 Peinf101Scf01642g02015 Peinf101Scf01645g01026 Peinf101Scf01645g01044 Peinf101Scf01659g01006 Peinf101Scf01666g04017 Peinf101Scf01671g00001 Peinf101Scf01673g00013 Peinf101Scf01688g02011 Peinf101Scf01694g00001 Peinf101Scf01697g00006 Peinf101Scf01703g01018
Peinf101Scf01706g01004 Peinf101Scf01706g01020 Peinf101Scf01707g00007 Peinf101Scf01730g00030 Peinf101Scf01732g05009 Peinf101Scf01734g00022 Peinf101Scf01734g02028 Peinf101Scf01734g03013 Peinf101Scf01734g04039 Peinf101Scf01734g04041 Peinf101Scf01734g05019 Peinf101Scf01737g02005 Peinf101Scf01737g02018 Peinf101Scf01737g03037 Peinf101Scf01741g06009 Peinf101Scf01748g00005 Peinf101Scf01748g00012 Peinf101Scf01748g00023 Peinf101Scf01767g01041 Peinf101Scf01767g01046 Peinf101Scf01767g01047 Peinf101Scf01772g02013 Peinf101Scf01775g01031 Peinf101Scf01775g03021 Peinf101Scf01777t01001
Peinf101Scf01783g00004 Peinf101Scf01784g02023 Peinf101Scf01786g08026 Peinf101Scf01786g09043 Peinf101Scf01786g09056 Peinf101Scf01790g00004 Peinf101Scf01794g05031 Peinf101Scf01794g14018 Peinf101Scf01798g00004 Peinf101Scf01810g03015 Peinf101Scf01815g01003 Peinf101Scf01820g01005 Peinf101Scf01822g01028 Peinf101Scf01822g07002 Peinf101Scf01832g00006 Peinf101Scf01833g01006 Peinf101Scf01836g00014 Peinf101Scf01836g09022 Peinf101Scf01844g04020 Peinf101Scf01844g05030 Peinf101Scf01844g07018 Peinf101Scf01849g01002 Peinf101Scf01850g01001 Peinf101Scf01853g03037 Peinf101Scf01853g06009
Peinf101Scf01853t00001 Peinf101Scf01857g02017 Peinf101Scf01860g00002 Peinf101Scf01861g00011 Peinf101Scf01862g01004 Peinf101Scf01863g00014 Peinf101Scf01875g01008 Peinf101Scf01876g00001 Peinf101Scf01876g00002 Peinf101Scf01876g00016 Peinf101Scf01889g07026 Peinf101Scf01889g09042 Peinf101Scf01889g11005 Peinf101Scf01889g11042 Peinf101Scf01889g14050 Peinf101Scf01889g16045 Peinf101Scf01894g00003 Peinf101Scf01933g04011 Peinf101Scf01933g06022 Peinf101Scf01939g00008 Peinf101Scf01940g00007 Peinf101Scf01945g01009 Peinf101Scf01945g03022 Peinf101Scf01945g07002 Peinf101Scf01945g09024
Peinf101Scf01958g00009 Peinf101Scf01962g00003 Peinf101Scf01964g01034 Peinf101Scf01969g00029 Peinf101Scf01969g01034 Peinf101Scf01969g02034 Peinf101Scf01969g03028 Peinf101Scf01969g06030 Peinf101Scf01976g01007 Peinf101Scf01981g00026 Peinf101Scf01985g02017 Peinf101Scf01996g01038 Peinf101Scf01997g00003 Peinf101Scf01997g03024 Peinf101Scf02008g01024 Peinf101Scf02008g01039 Peinf101Scf02008g03021 Peinf101Scf02008g03024 Peinf101Scf02008g05008 Peinf101Scf02008g05046 Peinf101Scf02016g00005 Peinf101Scf02016g04030 Peinf101Scf02017g00017 Peinf101Scf02017g01042 Peinf101Scf02018g00012
Peinf101Scf02018g00018 Peinf101Scf02030g00009 Peinf101Scf02040g00020 Peinf101Scf02046g00011 Peinf101Scf02062g00006 Peinf101Scf02073g00021 Peinf101Scf02075g00009 Peinf101Scf02082g00027 Peinf101Scf02092g00020 Peinf101Scf02092g02028 Peinf101Scf02093g03024 Peinf101Scf02102g00011 Peinf101Scf02102g00021 Peinf101Scf02107g00020 Peinf101Scf02107g02046 Peinf101Scf02107g02050 Peinf101Scf02109g00020 Peinf101Scf02122g01024 Peinf101Scf02131g00001 Peinf101Scf02137g00053 Peinf101Scf02138g03040 Peinf101Scf02141g00038 Peinf101Scf02142g00001 Peinf101Scf02142g00002 Peinf101Scf02142g00021
Peinf101Scf02148g00001 Peinf101Scf02157g00004 Peinf101Scf02160g01015 Peinf101Scf02160g03005 Peinf101Scf02161g00044 Peinf101Scf02161g00047 Peinf101Scf02175g00006 Peinf101Scf02187g00007 Peinf101Scf02191g01054 Peinf101Scf02197g00006 Peinf101Scf02200g00008 Peinf101Scf02206g00009 Peinf101Scf02206g06008 Peinf101Scf02206g06026 Peinf101Scf02206g06030 Peinf101Scf02218g00004 Peinf101Scf02234g00020 Peinf101Scf02235g08019 Peinf101Scf02239g00010 Peinf101Scf02242g01030 Peinf101Scf02246g01012 Peinf101Scf02256g00001 Peinf101Scf02259g00015 Peinf101Scf02263t03001 Peinf101Scf02272g00002
Peinf101Scf02272g00012 Peinf101Scf02279g02027 Peinf101Scf02279g03028 Peinf101Scf02279g04046 Peinf101Scf02279g04048 Peinf101Scf02288g05012 Peinf101Scf02288g05013 Peinf101Scf02292g01015 Peinf101Scf02292g03003 Peinf101Scf02292g05001 Peinf101Scf02312g01029 Peinf101Scf02312g01035 Peinf101Scf02312g01055 Peinf101Scf02312g02030 Peinf101Scf02312g03017 Peinf101Scf02312g04072 Peinf101Scf02312g04075 Peinf101Scf02316g00001 Peinf101Scf02317g00066 Peinf101Scf02318g00010 Peinf101Scf02318g01025 Peinf101Scf02318g02027 Peinf101Scf02318g03006 Peinf101Scf02318g03047 Peinf101Scf02318g06041
Peinf101Scf02318g08037 Peinf101Scf02318g10048 Peinf101Scf02318g11062 Peinf101Scf02318g11065 Peinf101Scf02318g11080 Peinf101Scf02321g00005 Peinf101Scf02326t03001 Peinf101Scf02332g02001 Peinf101Scf02339g01034 Peinf101Scf02339g09012 Peinf101Scf02339g10014 Peinf101Scf02342g00019 Peinf101Scf02347g00003 Peinf101Scf02347g01026 Peinf101Scf02353g00018 Peinf101Scf02353g01024 Peinf101Scf02361g00002 Peinf101Scf02361g01037 Peinf101Scf02367g00008 Peinf101Scf02373g00004 Peinf101Scf02382g00009 Peinf101Scf02382g03057 Peinf101Scf02382g04041 Peinf101Scf02382g07040 Peinf101Scf02382g08047
Peinf101Scf02392g02008 Peinf101Scf02395g01018 Peinf101Scf02395g02007 Peinf101Scf02395g02050 Peinf101Scf02409g00028 Peinf101Scf02432g02018 Peinf101Scf02441g00010 Peinf101Scf02446g02028 Peinf101Scf02451g00001 Peinf101Scf02451g00023 Peinf101Scf02457g00020 Peinf101Scf02470g00016 Peinf101Scf02470g01020 Peinf101Scf02496g00008 Peinf101Scf02502g01009 Peinf101Scf02506g00004 Peinf101Scf02506g00019 Peinf101Scf02507g00013 Peinf101Scf02513g00003 Peinf101Scf02514g00005 Peinf101Scf02522g00018 Peinf101Scf02534g03016 Peinf101Scf02544g00007 Peinf101Scf02569g03020 Peinf101Scf02569g04007
Peinf101Scf02569g04023 Peinf101Scf02570g00006 Peinf101Scf02573g01018 Peinf101Scf02573g02023 Peinf101Scf02573g02027 Peinf101Scf02575g00010 Peinf101Scf02578g01005 Peinf101Scf02587g00024 Peinf101Scf02587g00027 Peinf101Scf02591g00032 Peinf101Scf02593g01036 Peinf101Scf02596g00011 Peinf101Scf02596g00033 Peinf101Scf02613g01007 Peinf101Scf02616g00012 Peinf101Scf02631g00016 Peinf101Scf02631g05034 Peinf101Scf02638g00004 Peinf101Scf02647g01016 Peinf101Scf02652g00047 Peinf101Scf02652g00056 Peinf101Scf02654g00018 Peinf101Scf02658g00001 Peinf101Scf02661g00019 Peinf101Scf02665g01009
Peinf101Scf02666g00017 Peinf101Scf02681g00018 Peinf101Scf02689g01022 Peinf101Scf02692g00011 Peinf101Scf02695g01026 Peinf101Scf02695g02051 Peinf101Scf02695g02052 Peinf101Scf02695g02053 Peinf101Scf02698g01013 Peinf101Scf02701g01018 Peinf101Scf02707g00012 Peinf101Scf02707g00032 Peinf101Scf02707g01029 Peinf101Scf02712g01016 Peinf101Scf02712g02018 Peinf101Scf02714g00020 Peinf101Scf02714g01039 Peinf101Scf02728g00008 Peinf101Scf02728g00029 Peinf101Scf02728g00032 Peinf101Scf02756g00021 Peinf101Scf02756g00030 Peinf101Scf02756g00031 Peinf101Scf02757g00005 Peinf101Scf02757g00027
Peinf101Scf02757g01044 Peinf101Scf02757g03064 Peinf101Scf02759g01003 Peinf101Scf02760g00025 Peinf101Scf02770g02012 Peinf101Scf02774g01021 Peinf101Scf02792g00019 Peinf101Scf02798g01006 Peinf101Scf02808g00016 Peinf101Scf02857g00010 Peinf101Scf02872g00016 Peinf101Scf02872g01028 Peinf101Scf02876g00023 Peinf101Scf02877g00038 Peinf101Scf02877g01043 Peinf101Scf02918g01043 Peinf101Scf02920g00033 Peinf101Scf02920g02028 Peinf101Scf02920g02048 Peinf101Scf02920g02058 Peinf101Scf02929g00001 Peinf101Scf02935g00016 Peinf101Scf02936g00011 Peinf101Scf02974g01016 Peinf101Scf02974g01024
Peinf101Scf02974g01026 Peinf101Scf02974g02029 Peinf101Scf02974g02033 Peinf101Scf02979g00028 Peinf101Scf02985g01004 Peinf101Scf03000g00008 Peinf101Scf03005g02013 Peinf101Scf03005g04006 Peinf101Scf03005g06010 Peinf101Scf03005g07037 Peinf101Scf03025g00022 Peinf101Scf03029g01015 Peinf101Scf03029g01025 Peinf101Scf03039g06036 Peinf101Scf03039g06038 Peinf101Scf03051g00014 Peinf101Scf03051g01016 Peinf101Scf03058g00016 Peinf101Scf03068g00010 Peinf101Scf03069g02006 Peinf101Scf03078g00027 Peinf101Scf03097g00033 Peinf101Scf03112g00007 Peinf101Scf03124g00004 Peinf101Scf03137g00003
Peinf101Scf03145g01003 Peinf101Scf03171g00023 Peinf101Scf03171g01033 Peinf101Scf03171g04003 Peinf101Scf03213g00015 Peinf101Scf03221g00019 Peinf101Scf03245g00016 Peinf101Scf03268g00006 Peinf101Scf03275g00006 Peinf101Scf03322g00010 Peinf101Scf03338g00008 Peinf101Scf03358g00019 Peinf101Scf03371g00020 Peinf101Scf03371g00023 Peinf101Scf03382g00006 Peinf101Scf03383g00006 Peinf101Scf03402g00016 Peinf101Scf03408g00003 Peinf101Scf03422g00005 Peinf101Scf03422g00026 Peinf101Scf03425g00002 Peinf101Scf03425g00009 Peinf101Scf03443g01038 Peinf101Scf03443g01041 Peinf101Scf03452g00003
Peinf101Scf03456g00005 Peinf101Scf03457g00010 Peinf101Scf03519g00014 Peinf101Scf03522g00019 Peinf101Scf03526g03027 Peinf101Scf03526g04018 Peinf101Scf03538g00013 Peinf101Scf03538g01020 Peinf101Scf03546g00007 Peinf101Scf03546g00024 Peinf101Scf03556g00037 Peinf101Scf03573g00016 Peinf101Scf03596g00023 Peinf101Scf03604g00019 Peinf101Scf03643g00027 Peinf101Scf03671g00012 Peinf101Scf03679g00023 Peinf101Scf03679g01004 Peinf101Scf03679g01018 Peinf101Scf03728g00004 Peinf101Scf03734g00005 Peinf101Scf03742g00007 Peinf101Scf03744g00028 Peinf101Scf03744g00037 Peinf101Scf03744g00039
Peinf101Scf03747g01038 Peinf101Scf03752g00007 Peinf101Scf03816g00028 Peinf101Scf03867g00012 Peinf101Scf03887g00004 Peinf101Scf03920g00004 Peinf101Scf03933g00011 Peinf101Scf03979g00012 Peinf101Scf04004g00004 Peinf101Scf04011g00019 Peinf101Scf04011g00020 Peinf101Scf04017g01075 Peinf101Scf04017g01077 Peinf101Scf04022g00004 Peinf101Scf04042g00017 Peinf101Scf04055g00018 Peinf101Scf04072g01003 Peinf101Scf04088g00009 Peinf101Scf04098g00011 Peinf101Scf04103g00072 Peinf101Scf04117g00005 Peinf101Scf04155g00011 Peinf101Scf04155g00014 Peinf101Scf04186g00003 Peinf101Scf04211g00004
Peinf101Scf04211g00006 Peinf101Scf04235g00025 Peinf101Scf04269g00014 Peinf101Scf04269g00026 Peinf101Scf04304g00026 Peinf101Scf04369g00017 Peinf101Scf04373g00024 Peinf101Scf04373g00033 Peinf101Scf04378g00009 Peinf101Scf04380g00034 Peinf101Scf04380g00044 Peinf101Scf04394g00020 Peinf101Scf04394g00021 Peinf101Scf04403g00029 Peinf101Scf04403g03052 Peinf101Scf04403g03056 Peinf101Scf04403g03073 Peinf101Scf04462g00007 Peinf101Scf04495g00045 Peinf101Scf04510g00002 Peinf101Scf04519g02009 Peinf101Scf04526g00009 Peinf101Scf04561g00004 Peinf101Scf04624g00007 Peinf101Scf04686g00020
Peinf101Scf04740g00009 Peinf101Scf04746g00008 Peinf101Scf04861g00004 Peinf101Scf04923g00002 Peinf101Scf04936g00010 Peinf101Scf04944g00014 Peinf101Scf04950g00002 Peinf101Scf04980g00001 Peinf101Scf05015g00021 Peinf101Scf05020g00058 Peinf101Scf05059g00019 Peinf101Scf05074g00001 Peinf101Scf05095g00009 Peinf101Scf05095g00026 Peinf101Scf05095g02047 Peinf101Scf05095g02052 Peinf101Scf05096g00020 Peinf101Scf05118g00002 Peinf101Scf05124g00006 Peinf101Scf05157g00021 Peinf101Scf05168g00047 Peinf101Scf05168g00074 Peinf101Scf05179g00031 Peinf101Scf05181g00002 Peinf101Scf05184g00012
Peinf101Scf05229g00024 Peinf101Scf05251g00010 Peinf101Scf05251g00059 Peinf101Scf05277g00002 Peinf101Scf05293g00002 Peinf101Scf05420g00005 Peinf101Scf05424g00018 Peinf101Scf05457g00010 Peinf101Scf05495g00053 Peinf101Scf05543g00007 Peinf101Scf05577g00034 Peinf101Scf05577g00074 Peinf101Scf05604g00013 Peinf101Scf05638g00010 Peinf101Scf05641g00011 Peinf101Scf05641g00013 Peinf101Scf05644g00010 Peinf101Scf05738g00028 Peinf101Scf05738g00029 Peinf101Scf05741g00003 Peinf101Scf05781g00004 Peinf101Scf05827g00007 Peinf101Scf05888g00038 Peinf101Scf05925g00004 Peinf101Scf05988g00014
Peinf101Scf06059g00006 Peinf101Scf06265g00020 Peinf101Scf06306g00013 Peinf101Scf06607g00028 Peinf101Scf06611g00010 Peinf101Scf06747g00005 Peinf101Scf06810g00024 Peinf101Scf06916g00037 Peinf101Scf06916g00038 Peinf101Scf06960g00009 Peinf101Scf07101g00001 Peinf101Scf07153g00011 Peinf101Scf07173g00024 Peinf101Scf07173g00026 Peinf101Scf07181g00001 Peinf101Scf07196g00004 Peinf101Scf07265g00018 Peinf101Scf07282g00006 Peinf101Scf07326g00024 Peinf101Scf07386g00014 Peinf101Scf07418g00001 Peinf101Scf07418g00008 Peinf101Scf07741g00009 Peinf101Scf07854g00001 Peinf101Scf07918g00006
Peinf101Scf07921g00009 Peinf101Scf08299g00001 Peinf101Scf08377g00004 Peinf101Scf08468g00004 Peinf101Scf08574g00011 Peinf101Scf08693g00027 Peinf101Scf08732g00006 Peinf101Scf08776g00017 Peinf101Scf08825g00006 Peinf101Scf08861g00008 Peinf101Scf09434g00002 Peinf101Scf09438g00014 Peinf101Scf09649g00006 Peinf101Scf10045g00002 Peinf101Scf10870g00002 Peinf101Scf11228g00001 Peinf101Scf11271g00005 Peinf101Scf11396g00001 Peinf101Scf11578g00004 Peinf101Scf11623g00001 Peinf101Scf11821g00012 Peinf101Scf12314g00007 Peinf101Scf12361g00001 Peinf101Scf12460t00001 Peinf101Scf12909g00005
Peinf101Scf13917g00004 Peinf101Scf14007g00002 Peinf101Scf14024g00006 Peinf101Scf14309g00012 Peinf101Scf14344g00001 Peinf101Scf17577g00004 Peinf101Scf17730g00001 Peinf101Scf17828t00001 Peinf101Scf18245g00003 Peinf101Scf19669t00004 Peinf101Scf20611g00003
